4 hydroxyphenylacetate catabolism in Nereida ignava CECT 5292
Subsystem of EMBL GEMs Nereida ignava CECT 5292, a genome-scale metabolic model of Nereida ignava CECT 5292. It holds 7 reactions and 4 genes.
The model file names no subsystems; reactions are grouped by the subsystem or pathway that their identifiers have in BiGG, VMH, KEGG or MetaCyc, so a group may be only a fragment of its pathway.

1. 4 hydroxyphenylacetate 3 monooxygenase FADH2 (4HOXPACMOF), EC 1.14.14.9
   Flavin adenine dinucleotide reduced + O2 + 4-Hydroxyphenylacetate -> Flavin adenine dinucleotide oxidized + H2O + 3-4-Dihydroxyphenylacetate  (cytosol)
   Genes: WP_048599112.1

2. 3 4 dihydroxyphenylacetate 2 3 dioxygenase (DHPDO), EC 1.13.11.15
   O2 + 3-4-Dihydroxyphenylacetate -> H+ + 2-Hydroxy-5-carboxymethylmuconate-Semialdehyde  (cytosol)

3. 5 carboxymethyl 2 hydroxymuconate delta isomerase (CMHMI), EC 5.3.3.10
   5-Carboxymethyl-2-hydroxymuconate -> 5-Carboxy-2-oxohept-3-enedioate  (cytosol)

4. 5 carboxy 2 oxohept 3 enedioate decarboxylation (OPTCCL)
   H+ + 5-Carboxy-2-oxohept-3-enedioate -> CO2 + 2-Hydroxyhepta-2-4-dienedioate  (cytosol)
   Genes: WP_048599321.1

5. 2hh24dd hydratase (2HH24DDH)
   H2O + 2-Hydroxyhepta-2-4-dienedioate -> 4-Hydroxy-2-ketopimelate  (cytosol)
   Genes: WP_048599708.1

6. 4h2kpi Lyase (4H2KPILY), EC 4.1.2.52
   4-Hydroxy-2-ketopimelate -> Pyruvate + Succinic semialdehyde  (cytosol)
   Genes: WP_048597823.1

7. 4 hydroxyphenylacetate 3 monooxygenase nadh (HPA3MO), EC 1.14.14.9
   H+ + Nicotinamide adenine dinucleotide - reduced + O2 + 4-Hydroxyphenylacetate -> H2O + Nicotinamide adenine dinucleotide + 3-4-Dihydroxyphenylacetate  (cytosol)
   Genes: WP_048599112.1

Genes: WP_048599708.1, WP_048597823.1, WP_048599112.1, WP_048599321.1